One subsystem of Path2Models BMID000000140258, a genome-scale metabolic model of Branchiostoma floridae: 4 reactions and 5 genes.
The model assigns no subsystems; reactions are grouped by the KEGG pathway of their KEGG reaction, so a group may be only a fragment of its pathway. Arrows are two-way because the pipeline did not curate directions.

1. 4-Maleylacetoacetate cis-trans-isomerase, EC 5.2.1.2
   4-maleylacetoacetate ⇌ 4-fumarylacetoacetate(2-)  (intracellular)
   Genes: BRAFLDRAFT_120766

2. 4-fumarylacetoacetate fumarylhydrolase, EC 3.7.1.2
   H2O + 4-fumarylacetoacetate(2-) ⇌ H(+) + acetoacetate + fumarate(2-)  (intracellular)
   Genes: BRAFLDRAFT_281736

3. Homogentisate:oxygen 1,2-oxidoreductase (decyclizing), EC 1.13.11.5
   H(+) + 4-maleylacetoacetate ⇌ homogentisate + dioxygen  (intracellular)
   Genes: BRAFLDRAFT_73486

4. 2-phenylacetamide amidohydrolase, EC 3.5.1.4
   H(+) + H2O + 2-phenylacetamide ⇌ H(+) + NH4(+) + phenylacetate  (intracellular)
   Genes: BRAFLDRAFT_94564 or BRAFLDRAFT_94568

Subsystem: Styrene degradation